Chlorophyll biosynthesis in Roseobacter litoralis Och 149

Class: Porphyrin-containing compound metabolism. Proteins placed by automatic annotation (unreviewed entries).

Member: hydroxymethylbilane synthase (EC 2.5.1.61). Genes: hemC (RLO149_c034980, F7ZA91)
  4 porphobilinogen + H2O = hydroxymethylbilane + 4 NH4(+) [RHEA:13185]
Member: isopentenyl-diphosphate Delta-isomerase (EC 5.3.3.2). Genes: idi (RLO149_p940640, F7ZM72)
  isopentenyl diphosphate = dimethylallyl diphosphate [RHEA:23284]
Member: magnesium-protoporphyrin IX monomethyl ester (oxidative) cyclase (EC 1.14.13.81). Genes: acsF (RLO149_p940810, F7ZM89)
  Mg-protoporphyrin IX 13-monomethyl ester + 3 NADPH + 3 O2 + 2 H(+) = 3,8-divinyl protochlorophyllide a + 3 NADP(+) + 5 H2O [RHEA:33235]
